Organism: Chromobacterium sinusclupearum. Proteins placed by automatic annotation (unreviewed entries).

Sub-pathway: lipid IV(A) from (3R)-3-hydroxytetradecanoyl-[acyl-carrier-protein] and UDP-N-acetyl-alpha-D-glucosamine
Step 1 of 6: acyl-[acyl-carrier-protein]--UDP-N-acetylglucosamine O-acyltransferase (EC 2.3.1.129). Genes: lpxA (C2134_01105, A0A2K4MTT6)
  a (3R)-hydroxyacyl-[ACP] + UDP-N-acetyl-alpha-D-glucosamine = a UDP-3-O-[(3R)-3-hydroxyacyl]-N-acetyl-alpha-D-glucosamine + holo-[ACP] [RHEA:67812]
Step 2 of 6: UDP-3-O-acyl-N-acetylglucosamine deacetylase (EC 3.5.1.108). Genes: lpxC (C2134_19620, A0A2K4MIT8)
  a UDP-3-O-[(3R)-3-hydroxyacyl]-N-acetyl-alpha-D-glucosamine + H2O = a UDP-3-O-[(3R)-3-hydroxyacyl]-alpha-D-glucosamine + acetate [RHEA:67816]
Step 4 of 6: UDP-2,3-diacylglucosamine diphosphatase (EC 3.6.1.54). Genes: lpxH (C2134_20980, A0A2K4MI21)
  UDP-2-N,3-O-bis[(3R)-3-hydroxytetradecanoyl]-alpha-D-glucosamine + H2O = 2-N,3-O-bis[(3R)-3-hydroxytetradecanoyl]-alpha-D-glucosaminyl 1-phosphate + UMP + 2 H(+) [RHEA:25213]
Step 6 of 6: tetraacyldisaccharide 4'-kinase (EC 2.7.1.130). Genes: lpxK (C2134_06840, A0A2K4MQZ5)
  a lipid A disaccharide + ATP = a lipid IVA + ADP + H(+) [RHEA:67840]

Pathway: lipid IV(A) biosynthesis (glycolipid biosynthesis) in Chromobacterium sinusclupearum.
